Organism: Calocera viscosa TUFC12733. Proteins placed by automatic annotation (unreviewed entries).

Sub-pathway: L-serine from 3-phospho-D-glycerate
Step 2 of 3: phosphoserine transaminase (EC 2.6.1.52). Genes: CALVIDRAFT_559796 (A0A167RQ18)
  O-phospho-L-serine + 2-oxoglutarate = 3-phosphooxypyruvate + L-glutamate [RHEA:14329]
  4-(phosphooxy)-L-threonine + 2-oxoglutarate = (R)-3-hydroxy-2-oxo-4-phosphooxybutanoate + L-glutamate [RHEA:16573]

Pathway: L-serine biosynthesis (amino-acid biosynthesis) in Calocera viscosa TUFC12733.
